ecModel (Yeast-Species-GEMs, ec_Zygosaccharomyces_rouxii_GEM): Phosphatidylinositol signaling system (part 2 of 2)
Organism: Zygosaccharomyces rouxii
229 reactions and 19 genes.

reaction | equation | compartment | EC | gene rule | PMID
PI 3-P phosphatase (1-16:1, 2-16:1), cytoplasm | H2O + 1-phosphatidyl-1D-myo-inositol 3-phosphate (1-16:1, 2-16:1) => phosphate + 1-phosphatidyl-1D-myo-inositol (1-16:1, 2-16:1) | cytoplasm | 3.1.3.-, 3.1.3.36, 3.1.3.64 | ZYRO0B09702g or C5DVU1_ZYGRC or C5E149_ZYGRC | -
PI 3,5-P2 phosphatase (1-18:0, 2-16:1), cytoplasm | H2O + 1-phosphatidyl-1D-myo-inositol 3,5-bisphosphate (1-18:0, 2-16:1) => phosphate + 1-phosphatidyl-1D-myo-inositol 3-phosphate (1-18:0, 2-16:1) | cytoplasm | 3.1.3.-, 3.1.3.36 | ZYRO0B09702g or C5DVU1_ZYGRC | -
PI 3-P phosphatase (1-18:0, 2-16:1), cytoplasm | H2O + 1-phosphatidyl-1D-myo-inositol 3-phosphate (1-18:0, 2-16:1) => phosphate + 1-phosphatidyl-1D-myo-inositol (1-18:0, 2-16:1) | cytoplasm | 3.1.3.-, 3.1.3.36, 3.1.3.64 | ZYRO0B09702g or C5DVU1_ZYGRC or C5E149_ZYGRC | -
PI 3,5-P2 phosphatase (1-18:1, 2-16:1), cytoplasm | H2O + 1-phosphatidyl-1D-myo-inositol 3,5-bisphosphate (1-18:1, 2-16:1) => phosphate + 1-phosphatidyl-1D-myo-inositol 3-phosphate (1-18:1, 2-16:1) | cytoplasm | 3.1.3.-, 3.1.3.36 | ZYRO0B09702g or C5DVU1_ZYGRC | -
PI 3-P phosphatase (1-18:1, 2-16:1), cytoplasm | H2O + 1-phosphatidyl-1D-myo-inositol 3-phosphate (1-18:1, 2-16:1) => phosphate + 1-phosphatidyl-1D-myo-inositol (1-18:1, 2-16:1) | cytoplasm | 3.1.3.-, 3.1.3.36, 3.1.3.64 | ZYRO0B09702g or C5DVU1_ZYGRC or C5E149_ZYGRC | -
PI 3,5-P2 phosphatase (1-16:0, 2-18:1), cytoplasm | H2O + 1-phosphatidyl-1D-myo-inositol 3,5-bisphosphate (1-16:0, 2-18:1) => phosphate + 1-phosphatidyl-1D-myo-inositol 3-phosphate (1-16:0, 2-18:1) | cytoplasm | 3.1.3.-, 3.1.3.36 | ZYRO0B09702g or C5DVU1_ZYGRC | -
PI 3-P phosphatase (1-16:0, 2-18:1), cytoplasm | H2O + 1-phosphatidyl-1D-myo-inositol 3-phosphate (1-16:0, 2-18:1) => phosphate + 1-phosphatidyl-1D-myo-inositol (1-16:0, 2-18:1) | cytoplasm | 3.1.3.-, 3.1.3.36, 3.1.3.64 | ZYRO0B09702g or C5DVU1_ZYGRC or C5E149_ZYGRC | -
PI 3,5-P2 phosphatase (1-16:1, 2-18:1), cytoplasm | H2O + 1-phosphatidyl-1D-myo-inositol 3,5-bisphosphate (1-16:1, 2-18:1) => phosphate + 1-phosphatidyl-1D-myo-inositol 3-phosphate (1-16:1, 2-18:1) | cytoplasm | 3.1.3.-, 3.1.3.36 | ZYRO0B09702g or C5DVU1_ZYGRC | -
PI 3-P phosphatase (1-16:1, 2-18:1), cytoplasm | H2O + 1-phosphatidyl-1D-myo-inositol 3-phosphate (1-16:1, 2-18:1) => phosphate + 1-phosphatidyl-1D-myo-inositol (1-16:1, 2-18:1) | cytoplasm | 3.1.3.-, 3.1.3.36, 3.1.3.64 | ZYRO0B09702g or C5DVU1_ZYGRC or C5E149_ZYGRC | -
PI 3,5-P2 phosphatase (1-18:0, 2-18:1), cytoplasm | H2O + 1-phosphatidyl-1D-myo-inositol 3,5-bisphosphate (1-18:0, 2-18:1) => phosphate + 1-phosphatidyl-1D-myo-inositol 3-phosphate (1-18:0, 2-18:1) | cytoplasm | 3.1.3.-, 3.1.3.36 | ZYRO0B09702g or C5DVU1_ZYGRC | -
PI 3-P phosphatase (1-18:0, 2-18:1), cytoplasm | H2O + 1-phosphatidyl-1D-myo-inositol 3-phosphate (1-18:0, 2-18:1) => phosphate + 1-phosphatidyl-1D-myo-inositol (1-18:0, 2-18:1) | cytoplasm | 3.1.3.-, 3.1.3.36, 3.1.3.64 | ZYRO0B09702g or C5DVU1_ZYGRC or C5E149_ZYGRC | -
PI 3,5-P2 phosphatase (1-18:1, 2-18:1), cytoplasm | H2O + 1-phosphatidyl-1D-myo-inositol 3,5-bisphosphate (1-18:1, 2-18:1) => phosphate + 1-phosphatidyl-1D-myo-inositol 3-phosphate (1-18:1, 2-18:1) | cytoplasm | 3.1.3.-, 3.1.3.36 | ZYRO0B09702g or C5DVU1_ZYGRC | -
PI 3-P phosphatase (1-18:1, 2-18:1), cytoplasm | H2O + 1-phosphatidyl-1D-myo-inositol 3-phosphate (1-18:1, 2-18:1) => phosphate + 1-phosphatidyl-1D-myo-inositol (1-18:1, 2-18:1) | cytoplasm | 3.1.3.-, 3.1.3.36, 3.1.3.64 | ZYRO0B09702g or C5DVU1_ZYGRC or C5E149_ZYGRC | -
PI 4,5-P2 phosphatase (1-16:0, 2-16:1), cytoplasm | H2O + 1-phosphatidyl-1D-myo-inositol 4,5-bisphosphate (1-16:0, 2-16:1) => phosphate + 1-phosphatidyl-1D-myo-inositol 4-phosphate (1-16:0, 2-16:1) | cytoplasm | 3.1.3.-, 3.1.3.36 | ZYRO0B09702g or C5DVU1_ZYGRC | -
PI 4-P phosphatase (1-16:0, 2-16:1), cytoplasm | H2O + 1-phosphatidyl-1D-myo-inositol 4-phosphate (1-16:0, 2-16:1) => phosphate + 1-phosphatidyl-1D-myo-inositol (1-16:0, 2-16:1) | cytoplasm | 3.1.3.-, 3.1.3.36 | ZYRO0B09702g or C5DVU1_ZYGRC | -
PI 4,5-P2 phosphatase (1-16:1, 2-16:1), cytoplasm | H2O + 1-phosphatidyl-1D-myo-inositol 4,5-bisphosphate (1-16:1, 2-16:1) => phosphate + 1-phosphatidyl-1D-myo-inositol 4-phosphate (1-16:1, 2-16:1) | cytoplasm | 3.1.3.-, 3.1.3.36 | ZYRO0B09702g or C5DVU1_ZYGRC | -
PI 4-P phosphatase (1-16:1, 2-16:1), cytoplasm | H2O + 1-phosphatidyl-1D-myo-inositol 4-phosphate (1-16:1, 2-16:1) => phosphate + 1-phosphatidyl-1D-myo-inositol (1-16:1, 2-16:1) | cytoplasm | 3.1.3.-, 3.1.3.36 | ZYRO0B09702g or C5DVU1_ZYGRC | -
PI 4,5-P2 phosphatase (1-18:0, 2-16:1), cytoplasm | H2O + 1-phosphatidyl-1D-myo-inositol 4,5-bisphosphate (1-18:0, 2-16:1) => phosphate + 1-phosphatidyl-1D-myo-inositol 4-phosphate (1-18:0, 2-16:1) | cytoplasm | 3.1.3.-, 3.1.3.36 | ZYRO0B09702g or C5DVU1_ZYGRC | -
PI 4-P phosphatase (1-18:0, 2-16:1), cytoplasm | H2O + 1-phosphatidyl-1D-myo-inositol 4-phosphate (1-18:0, 2-16:1) => phosphate + 1-phosphatidyl-1D-myo-inositol (1-18:0, 2-16:1) | cytoplasm | 3.1.3.-, 3.1.3.36 | ZYRO0B09702g or C5DVU1_ZYGRC | -
PI 4,5-P2 phosphatase (1-18:1, 2-16:1), cytoplasm | H2O + 1-phosphatidyl-1D-myo-inositol 4,5-bisphosphate (1-18:1, 2-16:1) => phosphate + 1-phosphatidyl-1D-myo-inositol 4-phosphate (1-18:1, 2-16:1) | cytoplasm | 3.1.3.-, 3.1.3.36 | ZYRO0B09702g or C5DVU1_ZYGRC | -
PI 4-P phosphatase (1-18:1, 2-16:1), cytoplasm | H2O + 1-phosphatidyl-1D-myo-inositol 4-phosphate (1-18:1, 2-16:1) => phosphate + 1-phosphatidyl-1D-myo-inositol (1-18:1, 2-16:1) | cytoplasm | 3.1.3.-, 3.1.3.36 | ZYRO0B09702g or C5DVU1_ZYGRC | -
PI 4,5-P2 phosphatase (1-16:0, 2-18:1), cytoplasm | H2O + 1-phosphatidyl-1D-myo-inositol 4,5-bisphosphate (1-16:0, 2-18:1) => phosphate + 1-phosphatidyl-1D-myo-inositol 4-phosphate (1-16:0, 2-18:1) | cytoplasm | 3.1.3.-, 3.1.3.36 | ZYRO0B09702g or C5DVU1_ZYGRC | -
PI 4-P phosphatase (1-16:0, 2-18:1), cytoplasm | H2O + 1-phosphatidyl-1D-myo-inositol 4-phosphate (1-16:0, 2-18:1) => phosphate + 1-phosphatidyl-1D-myo-inositol (1-16:0, 2-18:1) | cytoplasm | 3.1.3.-, 3.1.3.36 | ZYRO0B09702g or C5DVU1_ZYGRC | -
PI 4,5-P2 phosphatase (1-16:1, 2-18:1), cytoplasm | H2O + 1-phosphatidyl-1D-myo-inositol 4,5-bisphosphate (1-16:1, 2-18:1) => phosphate + 1-phosphatidyl-1D-myo-inositol 4-phosphate (1-16:1, 2-18:1) | cytoplasm | 3.1.3.-, 3.1.3.36 | ZYRO0B09702g or C5DVU1_ZYGRC | -
PI 4-P phosphatase (1-16:1, 2-18:1), cytoplasm | H2O + 1-phosphatidyl-1D-myo-inositol 4-phosphate (1-16:1, 2-18:1) => phosphate + 1-phosphatidyl-1D-myo-inositol (1-16:1, 2-18:1) | cytoplasm | 3.1.3.-, 3.1.3.36 | ZYRO0B09702g or C5DVU1_ZYGRC | -
PI 4,5-P2 phosphatase (1-18:0, 2-18:1), cytoplasm | H2O + 1-phosphatidyl-1D-myo-inositol 4,5-bisphosphate (1-18:0, 2-18:1) => phosphate + 1-phosphatidyl-1D-myo-inositol 4-phosphate (1-18:0, 2-18:1) | cytoplasm | 3.1.3.-, 3.1.3.36 | ZYRO0B09702g or C5DVU1_ZYGRC | -
PI 4-P phosphatase (1-18:0, 2-18:1), cytoplasm | H2O + 1-phosphatidyl-1D-myo-inositol 4-phosphate (1-18:0, 2-18:1) => phosphate + 1-phosphatidyl-1D-myo-inositol (1-18:0, 2-18:1) | cytoplasm | 3.1.3.-, 3.1.3.36 | ZYRO0B09702g or C5DVU1_ZYGRC | -
PI 4,5-P2 phosphatase (1-18:1, 2-18:1), cytoplasm | H2O + 1-phosphatidyl-1D-myo-inositol 4,5-bisphosphate (1-18:1, 2-18:1) => phosphate + 1-phosphatidyl-1D-myo-inositol 4-phosphate (1-18:1, 2-18:1) | cytoplasm | 3.1.3.-, 3.1.3.36 | ZYRO0B09702g or C5DVU1_ZYGRC | -
PI 4-P phosphatase (1-18:1, 2-18:1), cytoplasm | H2O + 1-phosphatidyl-1D-myo-inositol 4-phosphate (1-18:1, 2-18:1) => phosphate + 1-phosphatidyl-1D-myo-inositol (1-18:1, 2-18:1) | cytoplasm | 3.1.3.-, 3.1.3.36 | ZYRO0B09702g or C5DVU1_ZYGRC | -
PI 4,5-P2 phosphatase (1-16:0, 2-16:1), ER membrane | H2O + 1-phosphatidyl-1D-myo-inositol 4,5-bisphosphate (1-16:0, 2-16:1) => phosphate + 1-phosphatidyl-1D-myo-inositol 4-phosphate (1-16:0, 2-16:1) | endoplasmic reticulum membrane | 3.1.3.36 | C5DR27_ZYGRC | -
PI 4-P phosphatase (1-16:0, 2-16:1), ER membrane | H2O + 1-phosphatidyl-1D-myo-inositol 4-phosphate (1-16:0, 2-16:1) => phosphate + 1-phosphatidyl-1D-myo-inositol (1-16:0, 2-16:1) | endoplasmic reticulum membrane | 3.1.3.- | C5DZ90_ZYGRC | -
PI 4,5-P2 phosphatase (1-16:1, 2-16:1), ER membrane | H2O + 1-phosphatidyl-1D-myo-inositol 4,5-bisphosphate (1-16:1, 2-16:1) => phosphate + 1-phosphatidyl-1D-myo-inositol 4-phosphate (1-16:1, 2-16:1) | endoplasmic reticulum membrane | 3.1.3.36 | C5DR27_ZYGRC | -
PI 4-P phosphatase (1-16:1, 2-16:1), ER membrane | H2O + 1-phosphatidyl-1D-myo-inositol 4-phosphate (1-16:1, 2-16:1) => phosphate + 1-phosphatidyl-1D-myo-inositol (1-16:1, 2-16:1) | endoplasmic reticulum membrane | 3.1.3.- | C5DZ90_ZYGRC | -
PI 4,5-P2 phosphatase (1-18:0, 2-16:1), ER membrane | H2O + 1-phosphatidyl-1D-myo-inositol 4,5-bisphosphate (1-18:0, 2-16:1) => phosphate + 1-phosphatidyl-1D-myo-inositol 4-phosphate (1-18:0, 2-16:1) | endoplasmic reticulum membrane | 3.1.3.36 | C5DR27_ZYGRC | -
PI 4-P phosphatase (1-18:0, 2-16:1), ER membrane | H2O + 1-phosphatidyl-1D-myo-inositol 4-phosphate (1-18:0, 2-16:1) => phosphate + 1-phosphatidyl-1D-myo-inositol (1-18:0, 2-16:1) | endoplasmic reticulum membrane | 3.1.3.- | C5DZ90_ZYGRC | -
PI 4,5-P2 phosphatase (1-18:1, 2-16:1), ER membrane | H2O + 1-phosphatidyl-1D-myo-inositol 4,5-bisphosphate (1-18:1, 2-16:1) => phosphate + 1-phosphatidyl-1D-myo-inositol 4-phosphate (1-18:1, 2-16:1) | endoplasmic reticulum membrane | 3.1.3.36 | C5DR27_ZYGRC | -
PI 4-P phosphatase (1-18:1, 2-16:1), ER membrane | H2O + 1-phosphatidyl-1D-myo-inositol 4-phosphate (1-18:1, 2-16:1) => phosphate + 1-phosphatidyl-1D-myo-inositol (1-18:1, 2-16:1) | endoplasmic reticulum membrane | 3.1.3.- | C5DZ90_ZYGRC | -
PI 4,5-P2 phosphatase (1-16:0, 2-18:1), ER membrane | H2O + 1-phosphatidyl-1D-myo-inositol 4,5-bisphosphate (1-16:0, 2-18:1) => phosphate + 1-phosphatidyl-1D-myo-inositol 4-phosphate (1-16:0, 2-18:1) | endoplasmic reticulum membrane | 3.1.3.36 | C5DR27_ZYGRC | -
PI 4-P phosphatase (1-16:0, 2-18:1), ER membrane | H2O + 1-phosphatidyl-1D-myo-inositol 4-phosphate (1-16:0, 2-18:1) => phosphate + 1-phosphatidyl-1D-myo-inositol (1-16:0, 2-18:1) | endoplasmic reticulum membrane | 3.1.3.- | C5DZ90_ZYGRC | -
PI 4,5-P2 phosphatase (1-16:1, 2-18:1), ER membrane | H2O + 1-phosphatidyl-1D-myo-inositol 4,5-bisphosphate (1-16:1, 2-18:1) => phosphate + 1-phosphatidyl-1D-myo-inositol 4-phosphate (1-16:1, 2-18:1) | endoplasmic reticulum membrane | 3.1.3.36 | C5DR27_ZYGRC | -
PI 4-P phosphatase (1-16:1, 2-18:1), ER membrane | H2O + 1-phosphatidyl-1D-myo-inositol 4-phosphate (1-16:1, 2-18:1) => phosphate + 1-phosphatidyl-1D-myo-inositol (1-16:1, 2-18:1) | endoplasmic reticulum membrane | 3.1.3.- | C5DZ90_ZYGRC | -
PI 4,5-P2 phosphatase (1-18:0, 2-18:1), ER membrane | H2O + 1-phosphatidyl-1D-myo-inositol 4,5-bisphosphate (1-18:0, 2-18:1) => phosphate + 1-phosphatidyl-1D-myo-inositol 4-phosphate (1-18:0, 2-18:1) | endoplasmic reticulum membrane | 3.1.3.36 | C5DR27_ZYGRC | -
PI 4-P phosphatase (1-18:0, 2-18:1), ER membrane | H2O + 1-phosphatidyl-1D-myo-inositol 4-phosphate (1-18:0, 2-18:1) => phosphate + 1-phosphatidyl-1D-myo-inositol (1-18:0, 2-18:1) | endoplasmic reticulum membrane | 3.1.3.- | C5DZ90_ZYGRC | -
PI 4,5-P2 phosphatase (1-18:1, 2-18:1), ER membrane | H2O + 1-phosphatidyl-1D-myo-inositol 4,5-bisphosphate (1-18:1, 2-18:1) => phosphate + 1-phosphatidyl-1D-myo-inositol 4-phosphate (1-18:1, 2-18:1) | endoplasmic reticulum membrane | 3.1.3.36 | C5DR27_ZYGRC | -
PI 4-P phosphatase (1-18:1, 2-18:1), ER membrane | H2O + 1-phosphatidyl-1D-myo-inositol 4-phosphate (1-18:1, 2-18:1) => phosphate + 1-phosphatidyl-1D-myo-inositol (1-18:1, 2-18:1) | endoplasmic reticulum membrane | 3.1.3.- | C5DZ90_ZYGRC | -
4PP-IP5 pyrophosphorylation to 4,5-PP2-IP4 (No1) | 4-diphospho-1D-myo-inositol pentakisphosphate + ATP + 2 H+ + 7.8468e-07 prot_C5DPI6 => 4,5-bis(diphospho)-1D-myo-inositol tetrakisphosphate + ADP + H2O | cytoplasm | - | C5DPI6_ZYGRC | -
5-diphosphoinositol-1,2,3,4,6-pentakisphosphate synthase (No1) | ATP + H+ + myo-inositol hexakisphosphate + 7.8468e-07 prot_C5DPI6 => 5-diphospho-1D-myo-inositol pentakisphosphate + ADP | cytoplasm | - | C5DPI6_ZYGRC | -
6PP-IP5 pyrophosphorylation to 5,6-PP2-IP4 (No1) | 6-diphospho-1D-myo-inositol pentakisphosphate + ATP + 2 H+ + 7.8468e-07 prot_C5DPI6 => 5,6-bis(diphospho)-1D-myo-inositol tetrakisphosphate + ADP + H2O | cytoplasm | - | C5DPI6_ZYGRC | -
diphosphoinositol-1,3,4,6-tetrakisphosphate synthase (No1) | ATP + 5 H+ + myo-inositol 1,3,4,5,6-pentakisphosphate + 2 phosphate + 7.8468e-07 prot_C5DPI6 => 5,6-bis(diphospho)-1D-myo-inositol tetrakisphosphate + ADP + 2 H2O | cytoplasm | - | C5DPI6_ZYGRC | -
myo-inositol 1-phosphatase (No1) | 1D-myo-inositol 1-phosphate + H2O + 0.0005787 prot_C5E0X4 => myo-inositol + phosphate | cytoplasm | - | C5E0X4_ZYGRC | -
phosphatidylinositol 3-kinase (1-16:0, 2-16:1), vacuolar membrane (No1) | 1-phosphatidyl-1D-myo-inositol (1-16:0, 2-16:1) [vacuolar membrane] + ATP [vacuolar membrane] + 0.00035088 prot_C5DT03 [cytoplasm] + 0.00035088 prot_C5DUD5 [cytoplasm] => H+ [vacuolar membrane] + ADP [vacuolar membrane] + 1-phosphatidyl-1D-myo-inositol 3-phosphate (1-16:0, 2-16:1) [vacuolar membrane] | several | - | C5DUD5_ZYGRC and C5DT03_ZYGRC | -
PI 3-P 5-kinase (1-16:0, 2-16:1), vacuolar membrane | ATP + 1-phosphatidyl-1D-myo-inositol 3-phosphate (1-16:0, 2-16:1) => H+ + ADP + 1-phosphatidyl-1D-myo-inositol 3,5-bisphosphate (1-16:0, 2-16:1) | vacuolar membrane | 2.7.1.150 | C5E1S3_ZYGRC | -
phosphatidylinositol 3-kinase (1-16:1, 2-16:1), vacuolar membrane (No1) | ATP [vacuolar membrane] + 1-phosphatidyl-1D-myo-inositol (1-16:1, 2-16:1) [vacuolar membrane] + 0.00035088 prot_C5DT03 [cytoplasm] + 0.00035088 prot_C5DUD5 [cytoplasm] => H+ [vacuolar membrane] + ADP [vacuolar membrane] + 1-phosphatidyl-1D-myo-inositol 3-phosphate (1-16:1, 2-16:1) [vacuolar membrane] | several | - | C5DUD5_ZYGRC and C5DT03_ZYGRC | -
PI 3-P 5-kinase (1-16:1, 2-16:1), vacuolar membrane | ATP + 1-phosphatidyl-1D-myo-inositol 3-phosphate (1-16:1, 2-16:1) => H+ + ADP + 1-phosphatidyl-1D-myo-inositol 3,5-bisphosphate (1-16:1, 2-16:1) | vacuolar membrane | 2.7.1.150 | C5E1S3_ZYGRC | -
phosphatidylinositol 3-kinase (1-18:0, 2-16:1), vacuolar membrane (No1) | ATP [vacuolar membrane] + 1-phosphatidyl-1D-myo-inositol (1-18:0, 2-16:1) [vacuolar membrane] + 0.00035088 prot_C5DT03 [cytoplasm] + 0.00035088 prot_C5DUD5 [cytoplasm] => H+ [vacuolar membrane] + ADP [vacuolar membrane] + 1-phosphatidyl-1D-myo-inositol 3-phosphate (1-18:0, 2-16:1) [vacuolar membrane] | several | - | C5DUD5_ZYGRC and C5DT03_ZYGRC | -
PI 3-P 5-kinase (1-18:0, 2-16:1), vacuolar membrane | ATP + 1-phosphatidyl-1D-myo-inositol 3-phosphate (1-18:0, 2-16:1) => H+ + ADP + 1-phosphatidyl-1D-myo-inositol 3,5-bisphosphate (1-18:0, 2-16:1) | vacuolar membrane | 2.7.1.150 | C5E1S3_ZYGRC | -
phosphatidylinositol 3-kinase (1-18:1, 2-16:1), vacuolar membrane (No1) | ATP [vacuolar membrane] + 1-phosphatidyl-1D-myo-inositol (1-18:1, 2-16:1) [vacuolar membrane] + 0.00035088 prot_C5DT03 [cytoplasm] + 0.00035088 prot_C5DUD5 [cytoplasm] => H+ [vacuolar membrane] + ADP [vacuolar membrane] + 1-phosphatidyl-1D-myo-inositol 3-phosphate (1-18:1, 2-16:1) [vacuolar membrane] | several | - | C5DUD5_ZYGRC and C5DT03_ZYGRC | -
PI 3-P 5-kinase (1-18:1, 2-16:1), vacuolar membrane | ATP + 1-phosphatidyl-1D-myo-inositol 3-phosphate (1-18:1, 2-16:1) => H+ + ADP + 1-phosphatidyl-1D-myo-inositol 3,5-bisphosphate (1-18:1, 2-16:1) | vacuolar membrane | 2.7.1.150 | C5E1S3_ZYGRC | -
phosphatidylinositol 3-kinase (1-16:0, 2-18:1), vacuolar membrane (No1) | ATP [vacuolar membrane] + 1-phosphatidyl-1D-myo-inositol (1-16:0, 2-18:1) [vacuolar membrane] + 0.00035088 prot_C5DT03 [cytoplasm] + 0.00035088 prot_C5DUD5 [cytoplasm] => H+ [vacuolar membrane] + ADP [vacuolar membrane] + 1-phosphatidyl-1D-myo-inositol 3-phosphate (1-16:0, 2-18:1) [vacuolar membrane] | several | - | C5DUD5_ZYGRC and C5DT03_ZYGRC | -
PI 3-P 5-kinase (1-16:0, 2-18:1), vacuolar membrane | ATP + 1-phosphatidyl-1D-myo-inositol 3-phosphate (1-16:0, 2-18:1) => H+ + ADP + 1-phosphatidyl-1D-myo-inositol 3,5-bisphosphate (1-16:0, 2-18:1) | vacuolar membrane | 2.7.1.150 | C5E1S3_ZYGRC | -
phosphatidylinositol 3-kinase (1-16:1, 2-18:1), vacuolar membrane (No1) | ATP [vacuolar membrane] + 1-phosphatidyl-1D-myo-inositol (1-16:1, 2-18:1) [vacuolar membrane] + 0.00035088 prot_C5DT03 [cytoplasm] + 0.00035088 prot_C5DUD5 [cytoplasm] => H+ [vacuolar membrane] + ADP [vacuolar membrane] + 1-phosphatidyl-1D-myo-inositol 3-phosphate (1-16:1, 2-18:1) [vacuolar membrane] | several | - | C5DUD5_ZYGRC and C5DT03_ZYGRC | -
PI 3-P 5-kinase (1-16:1, 2-18:1), vacuolar membrane | ATP + 1-phosphatidyl-1D-myo-inositol 3-phosphate (1-16:1, 2-18:1) => H+ + ADP + 1-phosphatidyl-1D-myo-inositol 3,5-bisphosphate (1-16:1, 2-18:1) | vacuolar membrane | 2.7.1.150 | C5E1S3_ZYGRC | -
phosphatidylinositol 3-kinase (1-18:0, 2-18:1), vacuolar membrane (No1) | ATP [vacuolar membrane] + 1-phosphatidyl-1D-myo-inositol (1-18:0, 2-18:1) [vacuolar membrane] + 0.00035088 prot_C5DT03 [cytoplasm] + 0.00035088 prot_C5DUD5 [cytoplasm] => H+ [vacuolar membrane] + ADP [vacuolar membrane] + 1-phosphatidyl-1D-myo-inositol 3-phosphate (1-18:0, 2-18:1) [vacuolar membrane] | several | - | C5DUD5_ZYGRC and C5DT03_ZYGRC | -
PI 3-P 5-kinase (1-18:0, 2-18:1), vacuolar membrane | ATP + 1-phosphatidyl-1D-myo-inositol 3-phosphate (1-18:0, 2-18:1) => H+ + ADP + 1-phosphatidyl-1D-myo-inositol 3,5-bisphosphate (1-18:0, 2-18:1) | vacuolar membrane | 2.7.1.150 | C5E1S3_ZYGRC | -
phosphatidylinositol 3-kinase (1-18:1, 2-18:1), vacuolar membrane (No1) | ATP [vacuolar membrane] + 1-phosphatidyl-1D-myo-inositol (1-18:1, 2-18:1) [vacuolar membrane] + 0.00035088 prot_C5DT03 [cytoplasm] + 0.00035088 prot_C5DUD5 [cytoplasm] => H+ [vacuolar membrane] + ADP [vacuolar membrane] + 1-phosphatidyl-1D-myo-inositol 3-phosphate (1-18:1, 2-18:1) [vacuolar membrane] | several | - | C5DUD5_ZYGRC and C5DT03_ZYGRC | -
PI 3-P 5-kinase (1-18:1, 2-18:1), vacuolar membrane | ATP + 1-phosphatidyl-1D-myo-inositol 3-phosphate (1-18:1, 2-18:1) => H+ + ADP + 1-phosphatidyl-1D-myo-inositol 3,5-bisphosphate (1-18:1, 2-18:1) | vacuolar membrane | 2.7.1.150 | C5E1S3_ZYGRC | -
PI 4,5-P2 phospholipase C (1-16:0, 2-16:1), cytoplasm (No1) | H2O + 1-phosphatidyl-1D-myo-inositol 4,5-bisphosphate (1-16:0, 2-16:1) + 3.2023e-07 prot_C5DWX3 => H+ + diglyceride (1-16:0, 2-16:1) + 1D-myo-inositol 1,4,5-trisphosphate | cytoplasm | - | C5DWX3_ZYGRC | -
PI 4,5-P2 phospholipase C (1-16:1, 2-16:1), cytoplasm (No1) | H2O + 1-phosphatidyl-1D-myo-inositol 4,5-bisphosphate (1-16:1, 2-16:1) + 3.2023e-07 prot_C5DWX3 => H+ + 1D-myo-inositol 1,4,5-trisphosphate + diglyceride (1-16:1, 2-16:1) | cytoplasm | - | C5DWX3_ZYGRC | -
PI 4,5-P2 phospholipase C (1-18:0, 2-16:1), cytoplasm (No1) | H2O + 1-phosphatidyl-1D-myo-inositol 4,5-bisphosphate (1-18:0, 2-16:1) + 3.2023e-07 prot_C5DWX3 => H+ + 1D-myo-inositol 1,4,5-trisphosphate + diglyceride (1-18:0, 2-16:1) | cytoplasm | - | C5DWX3_ZYGRC | -
PI 4,5-P2 phospholipase C (1-18:1, 2-16:1), cytoplasm (No1) | H2O + 1-phosphatidyl-1D-myo-inositol 4,5-bisphosphate (1-18:1, 2-16:1) + 3.2023e-07 prot_C5DWX3 => H+ + 1D-myo-inositol 1,4,5-trisphosphate + diglyceride (1-18:1, 2-16:1) | cytoplasm | - | C5DWX3_ZYGRC | -
PI 4,5-P2 phospholipase C (1-16:0, 2-18:1), cytoplasm (No1) | H2O + 1-phosphatidyl-1D-myo-inositol 4,5-bisphosphate (1-16:0, 2-18:1) + 3.2023e-07 prot_C5DWX3 => H+ + 1D-myo-inositol 1,4,5-trisphosphate + diglyceride (1-16:0, 2-18:1) | cytoplasm | - | C5DWX3_ZYGRC | -
PI 4,5-P2 phospholipase C (1-16:1, 2-18:1), cytoplasm (No1) | H2O + 1-phosphatidyl-1D-myo-inositol 4,5-bisphosphate (1-16:1, 2-18:1) + 3.2023e-07 prot_C5DWX3 => H+ + 1D-myo-inositol 1,4,5-trisphosphate + diglyceride (1-16:1, 2-18:1) | cytoplasm | - | C5DWX3_ZYGRC | -
PI 4,5-P2 phospholipase C (1-18:0, 2-18:1), cytoplasm (No1) | H2O + 1-phosphatidyl-1D-myo-inositol 4,5-bisphosphate (1-18:0, 2-18:1) + 3.2023e-07 prot_C5DWX3 => H+ + 1D-myo-inositol 1,4,5-trisphosphate + diglyceride (1-18:0, 2-18:1) | cytoplasm | - | C5DWX3_ZYGRC | -
PI 4,5-P2 phospholipase C (1-18:1, 2-18:1), cytoplasm (No1) | H2O + 1-phosphatidyl-1D-myo-inositol 4,5-bisphosphate (1-18:1, 2-18:1) + 3.2023e-07 prot_C5DWX3 => H+ + 1D-myo-inositol 1,4,5-trisphosphate + diglyceride (1-18:1, 2-18:1) | cytoplasm | - | C5DWX3_ZYGRC | -
CDP-diacylglycerol synthase (1-16:0, 2-16:1), ER membrane | H+ + phosphatidate (1-16:0, 2-16:1) + CTP => diphosphate + CDP-diacylglycerol (1-16:0, 2-16:1) | endoplasmic reticulum membrane | 2.7.7.41 | C5DPJ6_ZYGRC | -
CDP-diacylglycerol synthase (1-16:0, 2-16:1), ER membrane (reversible) | diphosphate + CDP-diacylglycerol (1-16:0, 2-16:1) => H+ + phosphatidate (1-16:0, 2-16:1) + CTP | endoplasmic reticulum membrane | 2.7.7.41 | C5DPJ6_ZYGRC | -
CDP-diacylglycerol synthase (1-16:1, 2-16:1), ER membrane | H+ + phosphatidate (1-16:1, 2-16:1) + CTP => diphosphate + CDP-diacylglycerol (1-16:1, 2-16:1) | endoplasmic reticulum membrane | 2.7.7.41 | C5DPJ6_ZYGRC | -
CDP-diacylglycerol synthase (1-16:1, 2-16:1), ER membrane (reversible) | diphosphate + CDP-diacylglycerol (1-16:1, 2-16:1) => H+ + phosphatidate (1-16:1, 2-16:1) + CTP | endoplasmic reticulum membrane | 2.7.7.41 | C5DPJ6_ZYGRC | -
CDP-diacylglycerol synthase (1-18:0, 2-16:1), ER membrane | H+ + phosphatidate (1-18:0, 2-16:1) + CTP => diphosphate + CDP-diacylglycerol (1-18:0, 2-16:1) | endoplasmic reticulum membrane | 2.7.7.41 | C5DPJ6_ZYGRC | -
CDP-diacylglycerol synthase (1-18:0, 2-16:1), ER membrane (reversible) | diphosphate + CDP-diacylglycerol (1-18:0, 2-16:1) => H+ + phosphatidate (1-18:0, 2-16:1) + CTP | endoplasmic reticulum membrane | 2.7.7.41 | C5DPJ6_ZYGRC | -
CDP-diacylglycerol synthase (1-18:1, 2-16:1), ER membrane | H+ + phosphatidate (1-18:1, 2-16:1) + CTP => diphosphate + CDP-diacylglycerol (1-18:1, 2-16:1) | endoplasmic reticulum membrane | 2.7.7.41 | C5DPJ6_ZYGRC | -
CDP-diacylglycerol synthase (1-18:1, 2-16:1), ER membrane (reversible) | diphosphate + CDP-diacylglycerol (1-18:1, 2-16:1) => H+ + phosphatidate (1-18:1, 2-16:1) + CTP | endoplasmic reticulum membrane | 2.7.7.41 | C5DPJ6_ZYGRC | -
CDP-diacylglycerol synthase (1-16:0, 2-18:1), ER membrane | H+ + phosphatidate (1-16:0, 2-18:1) + CTP => diphosphate + CDP-diacylglycerol (1-16:0, 2-18:1) | endoplasmic reticulum membrane | 2.7.7.41 | C5DPJ6_ZYGRC | -
CDP-diacylglycerol synthase (1-16:0, 2-18:1), ER membrane (reversible) | diphosphate + CDP-diacylglycerol (1-16:0, 2-18:1) => H+ + phosphatidate (1-16:0, 2-18:1) + CTP | endoplasmic reticulum membrane | 2.7.7.41 | C5DPJ6_ZYGRC | -
CDP-diacylglycerol synthase (1-16:1, 2-18:1), ER membrane | H+ + phosphatidate (1-16:1, 2-18:1) + CTP => diphosphate + CDP-diacylglycerol (1-16:1, 2-18:1) | endoplasmic reticulum membrane | 2.7.7.41 | C5DPJ6_ZYGRC | -
CDP-diacylglycerol synthase (1-16:1, 2-18:1), ER membrane (reversible) | diphosphate + CDP-diacylglycerol (1-16:1, 2-18:1) => H+ + phosphatidate (1-16:1, 2-18:1) + CTP | endoplasmic reticulum membrane | 2.7.7.41 | C5DPJ6_ZYGRC | -
CDP-diacylglycerol synthase (1-18:0, 2-18:1), ER membrane | H+ + phosphatidate (1-18:0, 2-18:1) + CTP => diphosphate + CDP-diacylglycerol (1-18:0, 2-18:1) | endoplasmic reticulum membrane | 2.7.7.41 | C5DPJ6_ZYGRC | -
CDP-diacylglycerol synthase (1-18:0, 2-18:1), ER membrane (reversible) | diphosphate + CDP-diacylglycerol (1-18:0, 2-18:1) => H+ + phosphatidate (1-18:0, 2-18:1) + CTP | endoplasmic reticulum membrane | 2.7.7.41 | C5DPJ6_ZYGRC | -
CDP-diacylglycerol synthase (1-18:1, 2-18:1), ER membrane | H+ + phosphatidate (1-18:1, 2-18:1) + CTP => diphosphate + CDP-diacylglycerol (1-18:1, 2-18:1) | endoplasmic reticulum membrane | 2.7.7.41 | C5DPJ6_ZYGRC | -
CDP-diacylglycerol synthase (1-18:1, 2-18:1), ER membrane (reversible) | diphosphate + CDP-diacylglycerol (1-18:1, 2-18:1) => H+ + phosphatidate (1-18:1, 2-18:1) + CTP | endoplasmic reticulum membrane | 2.7.7.41 | C5DPJ6_ZYGRC | -
PI synthase (1-18:1, 2-18:1), ER membrane (No1) | CDP-diacylglycerol (1-18:1, 2-18:1) [endoplasmic reticulum membrane] + myo-inositol [endoplasmic reticulum membrane] + 0.00061275 prot_C5DTZ5 [cytoplasm] => H+ [endoplasmic reticulum membrane] + CMP [endoplasmic reticulum membrane] + 1-phosphatidyl-1D-myo-inositol (1-18:1, 2-18:1) [endoplasmic reticulum membrane] | several | - | C5DTZ5_ZYGRC | -
PI synthase (1-18:0, 2-18:1), ER membrane (No1) | CDP-diacylglycerol (1-18:0, 2-18:1) [endoplasmic reticulum membrane] + myo-inositol [endoplasmic reticulum membrane] + 0.00061275 prot_C5DTZ5 [cytoplasm] => H+ [endoplasmic reticulum membrane] + CMP [endoplasmic reticulum membrane] + 1-phosphatidyl-1D-myo-inositol (1-18:0, 2-18:1) [endoplasmic reticulum membrane] | several | - | C5DTZ5_ZYGRC | -
PI synthase (1-16:1, 2-18:1), ER membrane (No1) | CDP-diacylglycerol (1-16:1, 2-18:1) [endoplasmic reticulum membrane] + myo-inositol [endoplasmic reticulum membrane] + 0.00061275 prot_C5DTZ5 [cytoplasm] => H+ [endoplasmic reticulum membrane] + CMP [endoplasmic reticulum membrane] + 1-phosphatidyl-1D-myo-inositol (1-16:1, 2-18:1) [endoplasmic reticulum membrane] | several | - | C5DTZ5_ZYGRC | -
PI synthase (1-16:0, 2-18:1), ER membrane (No1) | CDP-diacylglycerol (1-16:0, 2-18:1) [endoplasmic reticulum membrane] + myo-inositol [endoplasmic reticulum membrane] + 0.00061275 prot_C5DTZ5 [cytoplasm] => H+ [endoplasmic reticulum membrane] + CMP [endoplasmic reticulum membrane] + 1-phosphatidyl-1D-myo-inositol (1-16:0, 2-18:1) [endoplasmic reticulum membrane] | several | - | C5DTZ5_ZYGRC | -
PI synthase (1-18:1, 2-16:1), ER membrane (No1) | CDP-diacylglycerol (1-18:1, 2-16:1) [endoplasmic reticulum membrane] + myo-inositol [endoplasmic reticulum membrane] + 0.00061275 prot_C5DTZ5 [cytoplasm] => H+ [endoplasmic reticulum membrane] + CMP [endoplasmic reticulum membrane] + 1-phosphatidyl-1D-myo-inositol (1-18:1, 2-16:1) [endoplasmic reticulum membrane] | several | - | C5DTZ5_ZYGRC | -
PI synthase (1-18:0, 2-16:1), ER membrane (No1) | CDP-diacylglycerol (1-18:0, 2-16:1) [endoplasmic reticulum membrane] + myo-inositol [endoplasmic reticulum membrane] + 0.00061275 prot_C5DTZ5 [cytoplasm] => H+ [endoplasmic reticulum membrane] + CMP [endoplasmic reticulum membrane] + 1-phosphatidyl-1D-myo-inositol (1-18:0, 2-16:1) [endoplasmic reticulum membrane] | several | - | C5DTZ5_ZYGRC | -
PI synthase (1-16:1, 2-16:1), ER membrane (No1) | CDP-diacylglycerol (1-16:1, 2-16:1) [endoplasmic reticulum membrane] + myo-inositol [endoplasmic reticulum membrane] + 0.00061275 prot_C5DTZ5 [cytoplasm] => H+ [endoplasmic reticulum membrane] + CMP [endoplasmic reticulum membrane] + 1-phosphatidyl-1D-myo-inositol (1-16:1, 2-16:1) [endoplasmic reticulum membrane] | several | - | C5DTZ5_ZYGRC | -
PI synthase (1-16:0, 2-16:1), ER membrane (No1) | CDP-diacylglycerol (1-16:0, 2-16:1) [endoplasmic reticulum membrane] + myo-inositol [endoplasmic reticulum membrane] + 0.00061275 prot_C5DTZ5 [cytoplasm] => H+ [endoplasmic reticulum membrane] + CMP [endoplasmic reticulum membrane] + 1-phosphatidyl-1D-myo-inositol (1-16:0, 2-16:1) [endoplasmic reticulum membrane] | several | - | C5DTZ5_ZYGRC | -
CDP-diacylglycerol synthase (1-16:0, 2-16:1), mitochondrial membrane | phosphatidate (1-16:0, 2-16:1) + CTP + H+ => diphosphate + CDP-diacylglycerol (1-16:0, 2-16:1) | mitochondrial membrane | 2.7.7.41 | C5DPJ6_ZYGRC | -
CDP-diacylglycerol synthase (1-16:0, 2-16:1), mitochondrial membrane (reversible) | diphosphate + CDP-diacylglycerol (1-16:0, 2-16:1) => phosphatidate (1-16:0, 2-16:1) + CTP + H+ | mitochondrial membrane | 2.7.7.41 | C5DPJ6_ZYGRC | -
CDP-diacylglycerol synthase (1-16:1, 2-16:1), mitochondrial membrane | CTP + H+ + phosphatidate (1-16:1, 2-16:1) => diphosphate + CDP-diacylglycerol (1-16:1, 2-16:1) | mitochondrial membrane | 2.7.7.41 | C5DPJ6_ZYGRC | -
CDP-diacylglycerol synthase (1-16:1, 2-16:1), mitochondrial membrane (reversible) | diphosphate + CDP-diacylglycerol (1-16:1, 2-16:1) => CTP + H+ + phosphatidate (1-16:1, 2-16:1) | mitochondrial membrane | 2.7.7.41 | C5DPJ6_ZYGRC | -
CDP-diacylglycerol synthase (1-18:0, 2-16:1), mitochondrial membrane | CTP + H+ + phosphatidate (1-18:0, 2-16:1) => diphosphate + CDP-diacylglycerol (1-18:0, 2-16:1) | mitochondrial membrane | 2.7.7.41 | C5DPJ6_ZYGRC | -
CDP-diacylglycerol synthase (1-18:0, 2-16:1), mitochondrial membrane (reversible) | diphosphate + CDP-diacylglycerol (1-18:0, 2-16:1) => CTP + H+ + phosphatidate (1-18:0, 2-16:1) | mitochondrial membrane | 2.7.7.41 | C5DPJ6_ZYGRC | -
CDP-diacylglycerol synthase (1-18:1, 2-16:1), mitochondrial membrane | CTP + H+ + phosphatidate (1-18:1, 2-16:1) => diphosphate + CDP-diacylglycerol (1-18:1, 2-16:1) | mitochondrial membrane | 2.7.7.41 | C5DPJ6_ZYGRC | -
CDP-diacylglycerol synthase (1-18:1, 2-16:1), mitochondrial membrane (reversible) | diphosphate + CDP-diacylglycerol (1-18:1, 2-16:1) => CTP + H+ + phosphatidate (1-18:1, 2-16:1) | mitochondrial membrane | 2.7.7.41 | C5DPJ6_ZYGRC | -
CDP-diacylglycerol synthase (1-16:0, 2-18:1), mitochondrial membrane | CTP + H+ + phosphatidate (1-16:0, 2-18:1) => diphosphate + CDP-diacylglycerol (1-16:0, 2-18:1) | mitochondrial membrane | 2.7.7.41 | C5DPJ6_ZYGRC | -
CDP-diacylglycerol synthase (1-16:0, 2-18:1), mitochondrial membrane (reversible) | diphosphate + CDP-diacylglycerol (1-16:0, 2-18:1) => CTP + H+ + phosphatidate (1-16:0, 2-18:1) | mitochondrial membrane | 2.7.7.41 | C5DPJ6_ZYGRC | -
CDP-diacylglycerol synthase (1-16:1, 2-18:1), mitochondrial membrane | CTP + H+ + phosphatidate (1-16:1, 2-18:1) => diphosphate + CDP-diacylglycerol (1-16:1, 2-18:1) | mitochondrial membrane | 2.7.7.41 | C5DPJ6_ZYGRC | -
CDP-diacylglycerol synthase (1-16:1, 2-18:1), mitochondrial membrane (reversible) | diphosphate + CDP-diacylglycerol (1-16:1, 2-18:1) => CTP + H+ + phosphatidate (1-16:1, 2-18:1) | mitochondrial membrane | 2.7.7.41 | C5DPJ6_ZYGRC | -